Organism: Phoenicibacter congonensis Marseille-P3241, genome GCF_900169485.1 (Actinomycetota); 9 of 18 orthologous groups of one pathway present.

- Pgi, Glucose-6-phosphate isomerase (COG0166; EC 5.3.1.9): B5449_RS00135 (WP_079535126.1, 569 aa)
- PfkA, 6-phosphofructokinase, ATP- or PPi-dependent (COG0205; EC 2.7.1.11;EC 2.7.1.90): B5449_RS00890 (WP_079535257.1, 403 aa)
- RbsK, 6-phosphofructokinase, ribokinase family (COG0524; EC 2.7.1.11): B5449_RS02875 (WP_079535681.1, 313 aa)
- FbaB, Fructose bisphosphate aldolase, class IA (COG1830; EC 4.1.2.13): B5449_RS01210 (WP_079535313.1, 315 aa)
- TpiA, Triosephosphate isomerase (COG0149; EC 5.3.1.1): B5449_RS06080 (WP_197682122.1, 263 aa)
- GapA, Glyceraldehyde-3-phosphate dehydrogenase (COG0057; EC 1.2.1.12): B5449_RS04885 (WP_079536165.1, 333 aa)
- Pgk, 3-phosphoglycerate kinase (COG0126; EC 2.7.2.3): B5449_RS04880 (WP_079536161.1, 391 aa)
- GpmI, Phosphoglycerate mutase, BPG-independent (COG0696; EC 5.4.2.12): B5449_RS06075 (WP_079536689.1, 522 aa)
- Eno, Enolase (COG0148; EC 4.2.1.11): B5449_RS01815 (WP_079535419.1, 428 aa)
Not found in this genome: Glk (COG0837), Hxk (COG5026), OxdD (COG2140), Pfk2 (COG4809), Fba (COG0191), Fba1 (COG3588), GpmA (COG0588), ApgM (COG3635), PykF (COG0469)

Pathway or system: Glycolysis.
